Pathway: Folate transport and metabolism - Thalassospira sp. GO-4
KEGG pathway thgo04981
Organism: Thalassospira sp. GO-4 (Prokaryotes > Bacteria > Alphaproteobacteria > Thalassospira)
The steps and any description are KEGG's general ones. This genome's genes are matched to them by orthology.
Class: Organismal Systems > Digestive system

## Genes
  M9H61_00400: 5-formyltetrahydrofolate cyclo-ligase [K01934; EC 6.3.3.2]
  M9H61_00205: dihydrofolate reductase [K00287; EC 1.5.1.3]
  M9H61_04425: serine hydroxymethyltransferase [K00600; EC 2.1.2.1]
  M9H61_00210: thymidylate synthase [K00560; EC 2.1.1.45]
  metH (M9H61_18975): (GenBank) methionine synthase [K00548; EC 2.1.1.13]
